A KEGG organism pathway
Organism: Bifidobacterium thermophilum (Prokaryotes > Bacteria > Actinomycetota > Bifidobacterium)
The steps and any description are KEGG's general ones. This genome's genes are matched to them by orthology.

## Reactions
Enzyme N6-(dihydrolipoyl)lysine <=> Enzyme N6-(lipoyl)lysine. Enzyme N6-(dihydrolipoyl)lysine + NAD+ <=> Enzyme N6-(lipoyl)lysine + NADH + H+ (R07618, EC 1.8.1.4). Catalysed by dihydrolipoyl dehydrogenase: D805_1779.
Dihydrolipoylprotein <=> Lipoylprotein. Dihydrolipoylprotein + NAD+ <=> Lipoylprotein + NADH + H+ (R03815, EC 1.8.1.4). Catalysed by dihydrolipoyl dehydrogenase: D805_1779.
(R)-Lipoate => Lipoyl-AMP. ATP + (R)-Lipoate <=> Diphosphate + Lipoyl-AMP (R07770, EC 6.3.1.20). Catalysed by lipoate---protein ligase: D805_0428.
Octanoic acid => [Lipoyl-carrier protein E2]-N6-octanoyl-L-lysine. ATP + Octanoic acid + Lipoyl-carrier protein E2 <=> [Lipoyl-carrier protein E2]-N6-octanoyl-L-lysine + AMP + Diphosphate (R12429, EC 6.3.1.20). Catalysed by lipoate---protein ligase: D805_0428.
(R)-Lipoate => Lipoylprotein. ATP + (R)-Lipoate + Glycine cleavage system H <=> Lipoylprotein + AMP + Diphosphate (R12433, EC 6.3.1.20). Catalysed by lipoate---protein ligase: D805_0428.
Dihydrolipoate => Dihydrolipoyl-AMP. ATP + Dihydrolipoate <=> Dihydrolipoyl-AMP + Diphosphate (R12434). Catalysed by lipoate---protein ligase: D805_0428.
(R)-Lipoate => Enzyme N6-(lipoyl)lysine. ATP + (R)-Lipoate + Lipoyl-carrier protein E2 <=> Enzyme N6-(lipoyl)lysine + AMP + Diphosphate (R12449, EC 6.3.1.20). Catalysed by lipoate---protein ligase: D805_0428.

## Other genes on the map
D805_0423: glycine cleavage system H protein [K02437]

Name of this pathway: Lipoic acid metabolism - Bifidobacterium thermophilum
KEGG pathway btp00785
Class: Metabolism > Metabolism of cofactors and vitamins
